# Taurine and hypotaurine metabolism - Bacillus subtilis subsp. subtilis 168
KEGG pathway bsu00430
Organism: Bacillus subtilis subsp. subtilis 168 (Prokaryotes > Bacteria > Bacilli > Bacillus)
Class: Metabolism > Metabolism of other amino acids

## Phosphate acetyltransferase-acetate kinase pathway, acetyl-CoA => acetate (module M00579, complete in this genome)
(1) Acetyl-CoA <=> Acetyl phosphate. Acetyl-CoA + Orthophosphate <=> CoA + Acetyl phosphate (R00230, EC 2.3.1.8). Catalysed by phosphate acetyltransferase: eutD (BSU37660).
(2) Acetyl phosphate <=> Acetate. ATP + Acetate <=> ADP + Acetyl phosphate (R00315, EC 2.7.2.1). Catalysed by acetate kinase: ackA (BSU29470).

## Further reactions
L-Cysteine => 3-Sulfino-L-alanine. L-Cysteine + Oxygen <=> 3-Sulfino-L-alanine (R00893, EC 1.13.11.20). Catalysed by cysteine dioxygenase: cdoA (BSU31140).
L-Glutamate => 2-Oxoglutarate. L-Glutamate + NAD+ + H2O <=> 2-Oxoglutarate + Ammonia + NADH + H+ (R00243, EC 1.4.1.2). Catalysed by glutamate dehydrogenase: gudB (BSU22960), rocG (BSU37790).
Taurine => 5-L-Glutamyl-taurine. (5-L-Glutamyl)-peptide + Taurine <=> Peptide + 5-L-Glutamyl-taurine (R01687, EC 2.3.2.2). Catalysed by gamma-glutamyltranspeptidase / glutathione hydrolase: ggt (BSU18410), ywrD (BSU36100).
Taurine + Pyruvate <=> Sulfoacetaldehyde + L-Alanine (R05652, EC 2.6.1.77). Catalysed by taurine-pyruvate aminotransferase: yhxA (BSU09260).
L-Alanine <=> Pyruvate. L-Alanine + NAD+ + H2O <=> Pyruvate + Ammonia + NADH + H+ (R00396, EC 1.4.1.1). Catalysed by alanine dehydrogenase: ald (BSU31930).

## Compounds on the reference map, across all species
Pyruvate; Acetyl-CoA; L-Glutamate; 2-Oxoglutarate; Acetate; L-Alanine; Acetaldehyde; Sulfite; L-Cysteine; Acetyl phosphate; Taurine; L-Cysteate; Hypotaurine; Sulfoacetaldehyde; 3-Sulfino-L-alanine; Cysteamine; Taurocyamine; N-Phosphotaurocyamine; Taurocholate; 2-Hydroxyethanesulfonate; 5-L-Glutamyl-taurine; Aminoacetaldehyde; Sulfoacetate; Sulfoacetyl-CoA

## Modules complete in this genome
Phosphate acetyltransferase-acetate kinase pathway, acetyl-CoA => acetate (M00579)

## Related pathways
Cysteine and methionine metabolism; Cyanoamino acid metabolism; Glutathione metabolism; Pyruvate metabolism; Sulfur metabolism

## References
Cook AM and Denger K. Dissimilation of the C2 sulfonates. Arch Microbiol 179:1-6 (2002) doi:10.1007/s00203-002-0497-0
Laue H and Cook AM. Biochemical and molecular characterization of taurine:pyruvate aminotransferase from the anaerobe Bilophila wadsworthia. Eur J Biochem 267:6841-8 (2000) doi:10.1046/j.1432-1033.2000.01782.x
Ruff J et al. Sulphoacetaldehyde acetyltransferase yields acetyl phosphate: purification from Alcaligenes defragrans and gene clusters in taurine degradation. Biochem J 369:275-85 (2003) doi:10.1042/BJ20021455
Bruggemann C et al. Enzymes and genes of taurine and isethionate dissimilation in Paracoccus denitrificans. Microbiology 150:805-16 (2004) doi:10.1099/mic.0.26795-0
Denger K et al. Sulfoacetate generated by Rhodopseudomonas palustris from taurine. Arch Microbiol 182:254-8 (2004) doi:10.1007/s00203-004-0678-0
Denger K et al. Rhodococcus opacus expresses the xsc gene to utilize taurine as a carbon source or as a nitrogen source but not as a sulfur source. Microbiology 150:1859-67 (2004) doi:10.1099/mic.0.27077-0
Styp von Rekowski K et al. Isethionate as a product from taurine during nitrogen-limited growth of Klebsiella oxytoca TauN1. Arch Microbiol 183:325-30 (2005) doi:10.1007/s00203-005-0776-7
Jacobsen JG and Smith LH. Biochemistry and physiology of taurine and taurine derivatives. Physiol Rev 48:424-511 (1968) PMID:4297098
